EMBL GEMs Pantoea septica LMG 5345: Tyrosine, Tryptophan, and Phenylalanine Metabolism
Organism: Pantoea septica LMG 5345
20 reactions and 25 genes.
The model file names no subsystems; reactions are grouped by the subsystem or pathway that their identifiers have in BiGG, VMH, KEGG or MetaCyc, so a group may be only a fragment of its pathway.

1. 3-deoxy-D-arabino-heptulosonate 7-phosphate synthetase, EC 2.5.1.54
   D-Erythrose 4-phosphate + H2O + Phosphoenolpyruvate → 2-Dehydro-3-deoxy-D-arabino-heptonate 7-phosphate + Phosphate  (cytosol)
   Genes: WP_084885598.1 or WP_084886089.1 or WP_084886145.1

2. 3-dehydroquinate synthase, EC 4.2.3.4
   2-Dehydro-3-deoxy-D-arabino-heptonate 7-phosphate → 3-Dehydroquinate + Phosphate  (cytosol)
   Genes: WP_033792588.1

3. 3-dehydroquinate dehydratase, irreversible, EC 4.2.1.10
   3-Dehydroquinate → 3-Dehydroshikimate + H2O  (cytosol)
   Genes: WP_084883083.1

4. Shikimate dehydrogenase, EC 1.1.1.282
   3-Dehydroshikimate + H+ + NADPH ⇌ NADP+ + Shikimate  (cytosol)
   Genes: WP_084885966.1

5. Shikimate kinase, EC 2.7.1.71
   ATP + Shikimate → ADP + H+ + Shikimate 5-phosphate  (cytosol)
   Genes: WP_033788758.1 or WP_033792589.1

6. 3-phosphoshikimate 1-carboxyvinyltransferase, EC 2.5.1.19
   Phosphoenolpyruvate + Shikimate 5-phosphate ⇌ 5-O-(1-Carboxyvinyl)-3-phosphoshikimate + Phosphate  (cytosol)
   Genes: WP_084884099.1

7. Chorismate synthase, EC 4.2.3.5
   5-O-(1-Carboxyvinyl)-3-phosphoshikimate → Chorismate + Phosphate  (cytosol)

8. Anthranilate synthase, EC 4.1.3.27
   Chorismate + L-Glutamine → Anthranilate + L-Glutamate + H+ + Pyruvate  (cytosol)
   Genes: WP_084883669.1 and WP_084883674.1

9. Anthranilate phosphoribosyltransferase, EC 2.4.2.18
   Anthranilate + 5-Phospho-alpha-D-ribose 1-diphosphate → Diphosphate + N-(5-Phospho-D-ribosyl)anthranilate  (cytosol)
   Genes: WP_084883674.1

10. Phosphoribosylanthranilate isomerase (irreversible), EC 5.3.1.24
   N-(5-Phospho-D-ribosyl)anthranilate → 1-(2-Carboxyphenylamino)-1-deoxy-D-ribulose 5-phosphate  (cytosol)
   Genes: WP_084883677.1

11. Indole-3-glycerol-phosphate synthase, EC 4.1.1.48
   1-(2-Carboxyphenylamino)-1-deoxy-D-ribulose 5-phosphate + H+ → C'-(3-Indolyl)-glycerol 3-phosphate + CO2 + H2O  (cytosol)
   Genes: WP_084883677.1

12. Tryptophan synthase (indoleglycerol phosphate), EC 4.2.1.20
   C'-(3-Indolyl)-glycerol 3-phosphate + L-Serine → Glyceraldehyde 3-phosphate + H2O + L-Tryptophan  (cytosol)
   Genes: WP_033790352.1 and WP_033790353.1

13. Tryptophan synthase (indoleglycerol phosphate), EC 4.2.1.20
   C'-(3-Indolyl)-glycerol 3-phosphate → Glyceraldehyde 3-phosphate + Indole  (cytosol)
   Genes: WP_033790352.1 and WP_033790353.1

14. Tryptophan synthase (indole), EC 4.2.1.20
   Indole + L-Serine → H2O + L-Tryptophan  (cytosol)
   Genes: WP_033790352.1 and WP_033790353.1

15. Phenylalanine transaminase, EC 2.6.1.9
   2-Oxoglutarate + L-Phenylalanine ⇌ L-Glutamate + Phenylpyruvate  (cytosol)
   Genes: WP_033792780.1 or WP_084882280.1 or WP_084882977.1 or WP_084884076.1 or WP_084884296.1 or WP_084884985.1 or WP_084885072.1 or WP_084885945.1

16. Tyrosine transaminase, EC 2.6.1.1, 2.6.1.5, 2.6.1.57
   2-Oxoglutarate + L-Tyrosine ⇌ 3-(4-Hydroxyphenyl)pyruvate + L-Glutamate  (cytosol)
   Genes: WP_084882977.1 or WP_084884076.1 or WP_084884296.1 or WP_084884985.1 or WP_084885072.1 or WP_084885945.1

17. Chorismate mutase, EC 5.4.99.5
   Chorismate → Prephenate  (cytosol)
   Genes: WP_033791967.1 or WP_084886147.1

18. Prephenate dehydrogenase, EC 1.3.1.12
   NAD+ + Prephenate → 3-(4-Hydroxyphenyl)pyruvate + CO2 + NADH  (cytosol)
   Genes: WP_084886147.1

19. Prephenate dehydratase, EC 4.2.1.91
   H+ + Prephenate → CO2 + H2O + Phenylpyruvate  (cytosol)
   Genes: WP_033791967.1

20. Indole 3 pyruvate decarboxylase, EC 4.1.1.74
   H+ + Indolepyruvate ⇌ CO2 + Indole 3 acetaldehyde  (cytosol)
   Genes: WP_084882918.1